One subsystem of AGORA2 Streptococcus parasanguinis ERR2221190, a genome-scale metabolic model of Streptococcus parasanguinis ERR2221190, version 2.01: 8 reactions and 10 genes.

1. D-Fructose 1-Phosphate D-Glyceraldehyde-3-Phosphate-Lyase, EC 4.1.2.13
   D-Fructose 1-phosphate ⇌ Dihydroxyacetone phosphate + D-Glyceraldehyde  (cytosol)
   Genes: ERR2221190.contigs.RAST.CDS.479

2. Rhamnulose-1-phosphate aldolase, EC 4.1.2.19
   L-Rhamnulose 1-phosphate ⇌ Dihydroxyacetone phosphate + (S)-lactaldehyde  (cytosol)
   Genes: ERR2221190.contigs.RAST.CDS.1510

3. Hexokinase (D-Fructose:ATP), EC 2.7.1.1, 2.7.1.4
   ATP + D-Fructose → ADP + D-Fructose 6-phosphate + H+  (cytosol)
   Genes: ERR2221190.contigs.RAST.CDS.795

4. D-Fructose-6-phosphate D-erythrose-4-phosphate-lyase, EC 4.1.2.22
   D-Fructose 6-phosphate + phosphate → Acetyl phosphate + D-Erythrose 4-phosphate + H2O  (cytosol)
   Genes: ERR2221190.contigs.RAST.CDS.1157

5. Mannose-6-Phosphate Isomerase, EC 5.3.1.8
   D-Mannose 6-phosphate ⇌ D-Fructose 6-phosphate  (cytosol)
   Genes: ERR2221190.contigs.RAST.CDS.650

6. Alpha-galactosidase (EC 3.2.1.22)
   H2O + mannotriose (beta-1,4) ⇌ D-Galactose + Melibiose  (cytosol)
   Genes: ERR2221190.contigs.RAST.CDS.489 or ERR2221190.contigs.RAST.CDS.494

7. L-rhamnose isomerase, EC 5.3.1.14
   L-Rhamnose ⇌ L-Rhamnulose  (cytosol)
   Genes: ERR2221190.contigs.RAST.CDS.1509

8. rhamnulokinase, EC 2.7.1.5
   ATP + L-Rhamnulose → ADP + H+ + L-Rhamnulose 1-phosphate  (cytosol)
   Genes: ERR2221190.contigs.RAST.CDS.1507 or ERR2221190.contigs.RAST.CDS.1508

Genes: ERR2221190.contigs.RAST.CDS.1157, ERR2221190.contigs.RAST.CDS.479, ERR2221190.contigs.RAST.CDS.795, ERR2221190.contigs.RAST.CDS.650, ERR2221190.contigs.RAST.CDS.489, ERR2221190.contigs.RAST.CDS.494, ERR2221190.contigs.RAST.CDS.1509, ERR2221190.contigs.RAST.CDS.1507, ERR2221190.contigs.RAST.CDS.1508, ERR2221190.contigs.RAST.CDS.1510

Subsystem: Fructose and mannose metabolism